Fatty Acid Metabolism in Bibersteinia trehalosi USDA ARS USMARC 192
Subsystem of EMBL GEMs Bibersteinia trehalosi USDA ARS USMARC 192, a genome-scale metabolic model of Bibersteinia trehalosi USDA ARS USMARC 192. It holds 3 reactions.
The model file names no subsystems; reactions are grouped by the subsystem or pathway that their identifiers have in BiGG, VMH, KEGG or MetaCyc, so a group may be only a fragment of its pathway.

- ATP + 9 CoA + 7 FAD + 8 H2O + 8 NAD+ + Octadecenoate (n-C18:1) → 9 Acetyl-CoA + AMP + 7 FADH2 + 8 H+ + 8 NADH + Diphosphate in the cytosol. FAO10, no gene assigned.
- ATP + 8 CoA + 7 FAD + 7 H2O + Hexadecanoate (n-C16:0) + 7 NAD+ → 8 Acetyl-CoA + AMP + 7 FADH2 + 7 H+ + 7 NADH + Diphosphate in the cytosol. Fatty acid oxidation (n-C16:0), no gene assigned.
- ATP + 9 CoA + 8 FAD + 8 H2O + 8 NAD+ + Octadecanoate (n-C18:0) → 9 Acetyl-CoA + AMP + 8 FADH2 + 8 H+ + 8 NADH + Diphosphate in the cytosol. Fatty acid oxidation (octadecanoate), no gene assigned.